2588991.3 (emmamglass/ProbioticsAndWomensHealth): Purine metabolism
Organism: Streptococcus symci
64 reactions and 62 genes.
The model file names no subsystems; reactions are grouped by the subsystem or pathway that their identifiers have in BiGG, VMH, KEGG or MetaCyc, so a group may be only a fragment of its pathway.
Identifiers like ehl:EHLA_0239 are KEGG genes, often of other species, which seem to stand in for this genome's matching genes.

- ADPribose + H2O => AMP + ribose-5-phosphate + 2 H+ in the cytosol. Adp-Ribose Pyrophosphatase (EC 3.6.1.-, 3.6.1.13, 3.6.1.21), encoded by ehl:EHLA_0239 or spn:SP_0989.
- ATP + GTP <=> Guanosine 5'-triphosphate,3'-diphosphate + AMP + 2 H+ in the cytosol. Gtp Diphosphokinase (EC 2.7.6.5), encoded by sgw:D7D53_01210 or smb:smi_1182.
- H2O + Guanosine 5'-triphosphate,3'-diphosphate => Phosphate + H+ + Guanosine 3',5'-bis(diphosphate) in the cytosol. Guanosine-5'-Triphosphate,3'-Diphosphate Pyrophosphatase (EC 3.6.1.11, 3.6.1.40), encoded by tav:G4V39_10830.
- Guanosine 3',5'-bis(diphosphate) + H2O => GDP + PPi in the cytosol. Guanosine-3',5'-bis(diphosphate) 3'-pyrophosphohydrolase (EC 3.1.7.2), encoded by sgw:D7D53_01210.
- H2O + ATP => ADP + Phosphate + H+ in the cytosol. 3.6.4.9-RXN (EC 3.6.1.15, 3.6.1.3, 3.6.1.5), encoded by sgw:D7D53_01915 or saf:SULAZ_1426 or pmuc:ING2E5A_0623 or tbi:Tbis_2120.
- APS + ATP => Sulfate + AppppA + H+ in the cytosol. APS:ATP adenylyltransferase (EC 2.7.7.53), encoded by cef:CE0265 or ave:Arcve_1131.
- H2O + AppppA <=> 2 ADP in the cytosol. Bis(5'-Nucleosyl)-Tetraphosphatase (Symmetrical) (EC 3.6.1.41), encoded by pne:Pnec_0262.
- ATP + ADP => Phosphate + H+ + AppppA in the cytosol. ADP:ATP adenylyltransferase (EC 2.7.7.53), encoded by cef:CE0265 or ave:Arcve_1131.
- ATP => cAMP + PPi + H+ in the cytosol. Adenylate Cyclase, Nucleus (EC 4.6.1.1), encoded by arp:NIES39_E02730 or bof:FQV39_14950 or ter:Tery_3412 or lbo:LBWT_16550 or aba:Acid345_2395 or lfs:HFV01_24045.
- H2O + cAMP => AMP + H+ in the cytosol. Adenosine 3',5'-Phosphate 5'-Nucleotidohydrolase, Nucleus (EC 3.1.4.17, 3.1.4.53), encoded by ccoh:SAMEA4530647_0482.
- GTP => cGMP + PPi + H+ in the cytosol. Guanylate Cyclase, Nucleus (EC 4.6.1.1, 4.6.1.2), encoded by arp:NIES39_E02730 or bof:FQV39_14950 or ter:Tery_3412 or lbo:LBWT_16550 or aba:Acid345_2395 or lfs:HFV01_24045.
- XTP + H2O => XMP + PPi + 2 H+ in the cytosol. XTP pyrophosphohydrolase (EC 3.6.1.-, 3.6.1.19, 3.6.1.66), encoded by ntr:B0W44_04475 or sgw:D7D53_07255.
- H2O + NAD + IMP <=> NADH + H+ + XMP in the cytosol. IMP dehydrogenase (EC 1.1.1.205), encoded by stv:V470_09760 or stab:STABA_v1c09680.
- ATP + NH3 + XMP => PPi + AMP + 3 H+ + GMP in the cytosol. Gmp Synthetase (EC 6.3.4.1, 6.3.5.2), encoded by smb:smi_1342.
- NADPH + 2 H+ + GMP => NADP + NH3 + IMP in the cytosol. Inosine-5'-Phosphate:Nadp+ Oxidoreductase (Aminating) (EC 1.6.6.8, 1.7.1.7), encoded by spd:SPD_1107.
- GTP + L-Aspartate + IMP => Phosphate + GDP + 2 H+ + Adenylosuccinate in the cytosol. ADENYLOSUCCINATE-SYNTHASE-RXN (EC 6.3.4.4), encoded by sjj:SPJ_0028.
- Adenylosuccinate <=> AMP + Fumarate in the cytosol. 6-N-(1,2-dicarboxyethyl)AMP AMP-lyase (EC 4.3.2.2), encoded by sgw:D7D53_08770.
- SAICAR <=> Fumarate + AICAR in the cytosol. 6-N-(1,2-Dicarboxyethyl)Amp Amp-Lyase (EC 4.3.2.2), encoded by sgw:D7D53_08770.
- 10-Formyltetrahydrofolate + AICAR <=> Tetrahydrofolate + FAICAR in the cytosol. 10-Formyltetrahydrofolate:5'-phosphoribosyl-5-amino-4- (EC 2.1.2.3), encoded by sgw:D7D53_08805.
- 10-Formyltetrahydrofolate + GAR <=> H+ + Tetrahydrofolate + N-Formyl-GAR in the cytosol. Phosphoribosylglycinamide Formyltransferase (EC 2.1.2.2), encoded by strn:SNAG_0101.
- H2O + ATP + L-Glutamine + N-Formyl-GAR => ADP + Phosphate + L-Glutamate + H+ + 5'-Phosphoribosylformylglycinamidine in the cytosol. Phosphoribosylformylglycinamidine Synthase (EC 6.3.5.3), encoded by sgw:D7D53_08830.
- 5'-Phosphoribosylformylglycinamidine + ATP <=> ADP + Phosphate + H+ + AIR in the cytosol. Phosphoribosylformylglycinamidine Cyclo-Ligase (EC 6.3.3.1), encoded by std:SPPN_00775.
- AIR + ATP + H2CO3 => 5-phosphoribosyl-5-carboxyaminoimidazole + ADP + Phosphate + 2 H+ in the cytosol. 5-Amino-1-(5-Phospho-D-Ribosyl)Imidazole:Carbon-Dioxide Ligase (Adp-Forming) (EC 6.3.4.18), encoded by stv:V470_00265 or bcoh:BC6307_00115.
- 5'-Phosphoribosyl-4-carboxy-5-aminoimidazole + H+ <=> CO2 + AIR in the cytosol. 1-(5-Phospho-D-ribosyl)-5-amino-4-imidazolecarboxylate carboxy-lyase (EC 4.1.1.21), no gene assigned.
- FAICAR => IMP + H2O in the cytosol. IMP 1,2-hydrolase (decyclizing) (EC 2.1.2.3, 3.5.4.10), encoded by sgw:D7D53_08805.
- ATP + H+ + GMP <=> ADP + GDP in the cytosol. Guanylate Kinase (EC 2.7.4.8), encoded by smb:smi_1628.
- H2O + ATP + L-Glutamine + XMP => PPi + AMP + L-Glutamate + 3 H+ + GMP in the cytosol. GMP synthase (EC 6.3.5.2), encoded by smb:smi_1342.
- H2O + GTP => PPi + 2 H+ + GMP in the cytosol. GTP diphosphohydrolase (diphosphate-forming) (EC 3.6.1.19, 3.6.1.8), encoded by ntr:B0W44_04475 or sgw:D7D53_07255.
- XAN + PRPP => PPi + H+ + XMP in the cytosol. Xmp:Pyrophosphate Phosphoribosyltransferase (EC 2.4.2.22, 2.4.2.8), encoded by smb:smi_0528 or smb:smi_0011 or pchi:PC41400_10305.
- PRPP + Guanine => PPi + H+ + GMP in the cytosol. Diphosphate 5-Phospho-Alpha-D-Ribosyltransferase (EC 2.4.2.22, 2.4.2.7, 2.4.2.8), encoded by smb:smi_0528 or syf:Synpcc7942_2454 or smb:smi_0011 or smb:smi_1567 or pchi:PC41400_10305.
- GDP + trdrd <=> dGDP + H2O + trdox in the cytosol. 2'-Deoxyguanosine 5'-diphosphate:oxidized-thioredoxin (EC 1.17.4.1), encoded by sgw:D7D53_04665 or jpo:G7058_09485 or cmu:TC_0214 or abi:Aboo_1160 or spd:SPD_1043.
- Phosphoenolpyruvate + H+ + dGDP <=> Pyruvate + dGTP in the cytosol. dATP:pyruvate O2-phosphotransferase (EC 2.7.1.40), encoded by sgw:D7D53_03505.
- GDP + Phosphoenolpyruvate + H+ <=> Pyruvate + GTP in the cytosol. GTP:pyruvate 2-O-phosphotransferase (EC 2.7.1.40), encoded by sgw:D7D53_03505.
- Phosphoenolpyruvate + H+ + dADP <=> Pyruvate + dATP in the cytosol. dATP:pyruvate 2-O-phosphotransferase (EC 2.7.1.40), encoded by sgw:D7D53_03505.
- ATP + dADP <=> ADP + dATP in the cytosol. Dadp Phosphotransferase (EC 2.7.4.6), encoded by sgw:D7D53_00185.
- dGTP + H2O => dGMP + PPi + 2 H+ in the cytosol. 2'-Deoxyguanosine 5'-triphosphate diphosphohydrolase (EC 3.6.1.-, 3.6.1.19), encoded by ntr:B0W44_04475 or sgw:D7D53_07255.
- ATP + H+ + dGMP <=> ADP + dGDP in the cytosol. Dgmp Phosphotransferase (EC 2.7.4.12, 2.7.4.8), encoded by smb:smi_1628.
- ATP + dGDP <=> ADP + dGTP in the cytosol. Dgdp Phosphotransferase (EC 2.7.4.6), encoded by sgw:D7D53_00185.
- ADP + trdrd <=> dADP + H2O + trdox in the cytosol. 2'-Deoxyadenosine 5'-diphosphate:oxidized-thioredoxin (EC 1.17.4.1), encoded by sgw:D7D53_04665 or jpo:G7058_09485 or cmu:TC_0214 or abi:Aboo_1160 or spd:SPD_1043.
- dAMP + ATP + H+ <=> ADP + dADP in the cytosol. Atp:Damp Phosphotransferase (EC 2.7.4.11, 2.7.4.3), encoded by spn:SP_0231.
- PPi + APS => ATP + Sulfate in the cytosol. Sulfate Adenylyltransferase (EC 2.7.7.4), encoded by rpe:RPE_1761 or bvl:BF3285c1_0489 or gur:Gura_3828 or fer:FNB15_04195 or cfm:BJL90_12025 or rpd:RPD_1153 or bob:GN304_01215.
- ATP + APS <=> 3-phosphoadenylylsulfate + ADP + H+ in the cytosol. Adenylylsulfate Kinase (EC 2.7.1.25), encoded by rpe:RPE_1761 or bvl:BF3285c1_0489 or gur:Gura_3828 or fer:FNB15_04195 or cfm:BJL90_12025 or rpd:RPD_1153 or bob:GN304_01215.
- 5-Amino-4-imidazolecarboxyamide + PRPP => AICAR + PPi + H+ in the cytosol. 1-(5'-Phosphoribosyl)-5-Amino-4-Imidazolecarboxamide:Pyrophosphate Phosphoribosyltransferase (EC 2.4.2.7), encoded by syf:Synpcc7942_2454 or smb:smi_1567.
- Urate + NADH + O2 + H+ => 5-Hydroxyisourate + H2O + NAD in the cytosol. Urate,Nadh:Oxygen Oxidoreductase (5-Hydroxyisourate Forming) (EC 1.14.13.113), encoded by kgy:EHF36_08190.
- 5'-Phosphoribosyl-4-carboxy-5-aminoimidazole => H+ + 5-phosphoribosyl-5-carboxyaminoimidazole in the cytosol. 5-carboxyamino-1-(5-phospho-D-ribosyl)imidazole carboxymutase (EC 5.4.99.18), encoded by sip:N597_09430.
- HYXN + PRPP => PPi + H+ + IMP in the cytosol. Hypoxanthine Phosphoribosyltransferase (EC 2.4.2.8), encoded by smb:smi_0011.
- Guanine + deoxyribose-1-phosphate => Deoxyguanosine + Phosphate in the cytosol. Deoxyguanosine:orthophosphate ribosyltransferase (EC 2.4.2.1, 2.4.2.4), encoded by sgw:D7D53_03290 or sor:SOR_1184.
- Adenosine + Phosphate <=> Adenine + Ribose 1-phosphate in the cytosol. Purine Nucleoside Phosphorylase (EC 2.4.2.1), encoded by sgw:D7D53_03290 or sor:SOR_1184.
- PRPP + Adenine => PPi + AMP + H+ in the cytosol. ADENPRIBOSYLTRAN-RXN (EC 2.4.2.7, 2.4.2.8), encoded by syf:Synpcc7942_2454 or smb:smi_0011 or smb:smi_1567.
- Adenine + deoxyribose-1-phosphate => Deoxyadenosine + Phosphate in the cytosol. Deoxyadenosine:orthophosphate ribosyltransferase (EC 2.4.2.1), encoded by sgw:D7D53_03290 or sor:SOR_1184.
- HYXN + Ribose 1-phosphate => Inosine + Phosphate in the cytosol. Inosine:Phosphate Alpha-D-Ribosyltransferase (EC 2.4.2.1, 2.4.2.15), encoded by sgw:D7D53_03290 or sor:SOR_1184.
- XAN + Ribose 1-phosphate => Xanthosine + Phosphate in the cytosol. Xanthosine:Orthophosphate Ribosyltransferase (EC 2.4.2.-, 2.4.2.1), encoded by sgw:D7D53_03290 or sor:SOR_1184.
- Guanine + Ribose 1-phosphate => Guanosine + Phosphate in the cytosol. Purine Nucleoside Phosphorylase (EC 2.4.2.1, 2.4.2.15), encoded by sgw:D7D53_03290 or sor:SOR_1184.
- HYXN + deoxyribose-1-phosphate => Deoxyinosine + Phosphate in the cytosol. Deoxyinosine:orthophosphate ribosyltransferase (EC 2.4.2.1, 2.4.2.4), encoded by sgw:D7D53_03290 or sor:SOR_1184.
- ATP + L-Aspartate + 5'-Phosphoribosyl-4-carboxy-5-aminoimidazole => ADP + Phosphate + 2 H+ + SAICAR in the cytosol. Phosphoribosylaminoimidazole-Succinocarboxamide Synthetase (EC 6.3.2.6), encoded by spx:SPG_0050 or spng:HMPREF1038_00109.
- H2O + L-Glutamine + PRPP => PPi + L-Glutamate + H+ + 5-Phosphoribosylamine in the cytosol. Glutamine Ribosylpyrophosphate 5-Phosphate Amidotransferase (EC 2.4.2.14), encoded by std:SPPN_00770.
- 5-Phosphoribosylamine + ATP + Glycine => ADP + Phosphate + H+ + GAR in the cytosol. Phosphoribosylglycinamide Synthetase (EC 6.3.4.13), encoded by stv:V470_00255.
- ATP + IDP <=> ADP + ITP in the cytosol. ATP:IDP phosphotransferase (EC 2.7.4.6), encoded by sgw:D7D53_00185.
- ITP + H2O => PPi + 2 H+ + IMP in the cytosol. Inosine 5'-triphosphate pyrophosphohydrolase (EC 3.6.1.-, 3.6.1.19, 3.6.1.8), encoded by ntr:B0W44_04475 or sgw:D7D53_07255.
- =>. ATP:ADP phosphatransferase, encoded by sgw:D7D53_00185. Closed in the default model.
- ATP + GDP <=> ADP + GTP in the cytosol. Gdp Phosphotransferase (EC 2.7.4.6), encoded by sgw:D7D53_00185.
- dIDP + ATP <=> dITP + ADP in the cytosol. Atp:Didp Phosphotransferase (EC 2.7.4.6), encoded by sgw:D7D53_00185.
- dITP + H2O => dIMP + PPi + 2 H+ in the cytosol. 2'-Deoxyinosine-5'-triphosphate pyrophosphohydrolase (EC 3.6.1.-, 3.6.1.19), encoded by ntr:B0W44_04475 or sgw:D7D53_07255.
- ATP + AMP + H+ <=> 2 ADP in the cytosol. Adenylokinase (EC 2.7.4.3), encoded by spn:SP_0231.